A KEGG organism pathway
Organism: Sphaerochaeta pleomorpha (Prokaryotes > Bacteria > Spirochaetota > Sphaerochaeta)
The steps and any description are KEGG's general ones. This genome's genes are matched to them by orthology.

## Reaction sequence 1 (genes listed for only part of it)
(1) Pyruvate + Thiamin diphosphate => 2-(alpha-Hydroxyethyl)thiamine diphosphate. Reaction R00014. No gene is listed for this step.
(2) 2-(alpha-Hydroxyethyl)thiamine diphosphate + Enzyme N6-(lipoyl)lysine => [Dihydrolipoyllysine-residue acetyltransferase] S-acetyldihydrolipoyllysine + Thiamin diphosphate. Reaction R03270. No gene is listed for this step.
(3) [Dihydrolipoyllysine-residue acetyltransferase] S-acetyldihydrolipoyllysine <=> Acetyl-CoA + Enzyme N6-(dihydrolipoyl)lysine. Acetyl-CoA + Enzyme N6-(dihydrolipoyl)lysine <=> CoA + [Dihydrolipoyllysine-residue acetyltransferase] S-acetyldihydrolipoyllysine (R02569, EC 2.3.1.12). Catalysed by pyruvate dehydrogenase E2 component (dihydrolipoyllysine-residue acetyltransferase): SpiGrapes_2588.
Alternative to steps 1-3: Pyruvate => Acetyl-CoA. Pyruvate + CoA + NAD+ <=> Acetyl-CoA + CO2 + NADH + H+ (R00209, EC 1.2.1.104). Catalysed by dihydrolipoyl dehydrogenase: SpiGrapes_2589; pyruvate dehydrogenase E2 component (dihydrolipoyllysine-residue acetyltransferase): SpiGrapes_2588. Alternatively: 2 Reduced ferredoxin + Acetyl-CoA + CO2 + 2 H+ <=> 2 Oxidized ferredoxin + Pyruvate + CoA (R01196, EC 1.2.7.1, 1.2.7.11). Catalysed by 2-oxoglutarate/2-oxoacid ferredoxin oxidoreductase subunit alpha: SpiGrapes_3210; 2-oxoglutarate/2-oxoacid ferredoxin oxidoreductase subunit beta: SpiGrapes_3211; pyruvate-ferredoxin/flavodoxin oxidoreductase: SpiGrapes_1857. Alternatively: Pyruvate + CoA + Oxidized flavodoxin <=> Acetyl-CoA + CO2 + Reduced flavodoxin (R10866, EC 1.2.8.1). Catalysed by pyruvate-ferredoxin/flavodoxin oxidoreductase: SpiGrapes_1857.
(4) Enzyme N6-(dihydrolipoyl)lysine <=> Enzyme N6-(lipoyl)lysine. Enzyme N6-(dihydrolipoyl)lysine + NAD+ <=> Enzyme N6-(lipoyl)lysine + NADH + H+ (R07618, EC 1.8.1.4). Catalysed by dihydrolipoyl dehydrogenase: SpiGrapes_2589.

## Reaction sequence 2
(1) Acetyl-CoA <=> Acetyl phosphate. Acetyl-CoA + Orthophosphate <=> CoA + Acetyl phosphate (R00230, EC 2.3.1.8). Catalysed by phosphate acetyltransferase: SpiGrapes_2966.
(2) Acetyl phosphate <=> Acetate. ATP + Acetate <=> ADP + Acetyl phosphate (R00315, EC 2.7.2.1). Catalysed by acetate kinase: SpiGrapes_0107.

## Reaction sequence 3
(1) (S)-Malate <=> Pyruvate + CO2. (S)-Malate + NADP+ <=> Pyruvate + CO2 + NADPH + H+ (R00216, EC 1.1.1.40). Catalysed by malate dehydrogenase (oxaloacetate-decarboxylating)(NADP+): SpiGrapes_1363.
(2) Pyruvate <=> Phosphoenolpyruvate. ATP + Pyruvate + Orthophosphate <=> AMP + Phosphoenolpyruvate + Diphosphate (R00206, EC 2.7.9.1). Catalysed by pyruvate, orthophosphate dikinase: SpiGrapes_0543.

## Further reactions
Phosphoenolpyruvate => Pyruvate. ATP + Pyruvate <=> ADP + Phosphoenolpyruvate (R00200, EC 2.7.1.40). Catalysed by pyruvate kinase: SpiGrapes_2243.
Acetyl-CoA + Formate <=> Pyruvate. Acetyl-CoA + Formate <=> CoA + Pyruvate (R00212, EC 2.3.1.54). Catalysed by formate C-acetyltransferase: SpiGrapes_0834.
Acetyl-CoA => Acetoacetyl-CoA. 2 Acetyl-CoA <=> CoA + Acetoacetyl-CoA (R00238, EC 2.3.1.9). Catalysed by acetyl-CoA C-acetyltransferase: SpiGrapes_0204.
Pyruvate => Oxaloacetate. ATP + Pyruvate + HCO3- <=> ADP + Orthophosphate + Oxaloacetate (R00344, EC 6.4.1.1). Catalysed by pyruvate carboxylase subunit B: SpiGrapes_1394.
Acetyl-CoA => Malonyl-CoA. ATP + Acetyl-CoA + HCO3- <=> ADP + Orthophosphate + Malonyl-CoA (R00742, EC 6.4.1.2). Catalysed by acetyl-CoA carboxylase, biotin carboxylase subunit: SpiGrapes_1486; acetyl-CoA carboxylase carboxyl transferase subunit alpha: SpiGrapes_1484; acetyl-CoA carboxylase carboxyl transferase subunit beta: SpiGrapes_1485; acetyl-CoA carboxylase biotin carboxyl carrier protein: SpiGrapes_1487.
Acetyl-CoA => alpha-Isopropylmalate. alpha-Isopropylmalate + CoA <=> Acetyl-CoA + 3-Methyl-2-oxobutanoic acid + H2O (R01213, EC 2.3.3.13). Catalysed by 2-isopropylmalate synthase: SpiGrapes_1038, SpiGrapes_1039.
(R)-Lactate <=> Pyruvate. (R)-Lactate + NAD+ <=> Pyruvate + NADH + H+ (R00704, EC 1.1.1.28). Catalysed by D-lactate dehydrogenase: SpiGrapes_1213.
Phosphoenolpyruvate => Pyruvate. Nucleoside triphosphate + Pyruvate <=> NDP + Phosphoenolpyruvate (R02320, EC 2.7.1.40). Catalysed by pyruvate kinase: SpiGrapes_2243.
Oxaloacetate <=> Phosphoenolpyruvate. GTP + Oxaloacetate <=> GDP + Phosphoenolpyruvate + CO2 (R00431, EC 4.1.1.32). Catalysed by phosphoenolpyruvate carboxykinase (GTP): SpiGrapes_2231, SpiGrapes_2322.
Oxaloacetate <=> Phosphoenolpyruvate. ITP + Oxaloacetate <=> IDP + Phosphoenolpyruvate + CO2 (R00726, EC 4.1.1.32). Catalysed by phosphoenolpyruvate carboxykinase (GTP): SpiGrapes_2231, SpiGrapes_2322.
Oxaloacetate => Pyruvate. Oxaloacetate + 2 Sodium cation <=> Pyruvate + CO2 + 2 Sodium cation (R12212, EC 7.2.4.2). Catalysed by oxaloacetate decarboxylase (Na+ extruding) subunit gamma: SpiGrapes_1393; carboxybiotin decarboxylase: SpiGrapes_1395, SpiGrapes_1468.
(S)-Malate <=> Fumarate. (S)-Malate <=> Fumarate + H2O (R01082, EC 4.2.1.2). Catalysed by fumarate hydratase subunit alpha: SpiGrapes_2512; fumarate hydratase subunit beta: SpiGrapes_2513.
(S)-Lactate <=> (R)-Lactate (R01450, EC 5.1.2.1). Catalysed by lactate racemase: SpiGrapes_3097, SpiGrapes_3132.
Ethanol <=> Acetaldehyde. Ethanol + NADP+ <=> Acetaldehyde + NADPH + H+ (R00746, EC 1.1.1.2). Catalysed by alcohol dehydrogenase (NADP+): SpiGrapes_2600.
Acetaldehyde <=> Acetyl-CoA. Acetaldehyde + CoA + NAD+ <=> Acetyl-CoA + NADH + H+ (R00228, EC 1.2.1.10). Catalysed by acetaldehyde dehydrogenase / alcohol dehydrogenase: SpiGrapes_1027.
Acetaldehyde <=> Acetate. Acetaldehyde + NAD+ + H2O <=> Acetate + NADH + H+ (R00710, EC 1.2.1.3). Catalysed by aldehyde dehydrogenase (NAD+): SpiGrapes_0617.
Ethanol <=> Acetaldehyde. Ethanol + NAD+ <=> Acetaldehyde + NADH + H+ (R00754, EC 1.1.1.1). Catalysed by acetaldehyde dehydrogenase / alcohol dehydrogenase: SpiGrapes_1027.
(R)-S-Lactoylglutathione => (R)-Lactate. (R)-S-Lactoylglutathione + H2O <=> Glutathione + (R)-Lactate (R01736, EC 3.1.2.6). Catalysed by hydroxyacylglutathione hydrolase: SpiGrapes_0332, SpiGrapes_1129.
(R)-S-Lactoylglutathione <=> Methylglyoxal. (R)-S-Lactoylglutathione <=> Glutathione + Methylglyoxal (R02530, EC 4.4.1.5). Catalysed by lactoylglutathione lyase: SpiGrapes_0043, SpiGrapes_0114, SpiGrapes_1474, SpiGrapes_3108.

## Compounds on the reference map, across all species
Pyruvate; Acetyl-CoA; Acetate; Oxaloacetate; Succinate; Formate; Thiamin diphosphate; Phosphoenolpyruvate; Malonyl-CoA; Acetaldehyde; Fumarate; (S)-Malate; (S)-Lactate; Acetyl phosphate; (R)-Lactate; Acetoacetyl-CoA; (S)-Lactaldehyde; Ethanol; Methylglyoxal; (R)-Lactaldehyde; (R)-2-Hydroxybutane-1,2,4-tricarboxylate; (R)-2-Ethylmalate; alpha-Isopropylmalate; Acetylenedicarboxylate; (R)-S-Lactoylglutathione; 2-Hydroxyethylenedicarboxylate; 2-(alpha-Hydroxyethyl)thiamine diphosphate; Acetyl adenylate; 2-Propylmalate; Enzyme N6-(lipoyl)lysine; Enzyme N6-(dihydrolipoyl)lysine; [Dihydrolipoyllysine-residue acetyltransferase] S-acetyldihydrolipoyllysine

Name of this pathway: Pyruvate metabolism - Sphaerochaeta pleomorpha
KEGG pathway sgp00620
Class: Metabolism > Carbohydrate metabolism

## Modules complete in this genome
Phosphate acetyltransferase-acetate kinase pathway, acetyl-CoA => acetate (M00579)
Pyruvate oxidation, pyruvate => acetyl-CoA (M00307)
CAM (Crassulacean acid metabolism), light (M00169)

## Related pathways
Glycolysis / Gluconeogenesis; Citrate cycle (TCA cycle); Fatty acid biosynthesis; Alanine, aspartate and glutamate metabolism; Glycine, serine and threonine metabolism; Valine, leucine and isoleucine biosynthesis; Lysine biosynthesis; Glyoxylate and dicarboxylate metabolism; Propanoate metabolism; Butanoate metabolism; Nicotinate and nicotinamide metabolism
